Lipoprotein biosynthesis (signal peptide cleavage) in Psychrobacillus vulpis

Class: Protein modification. Proteins placed by automatic annotation (unreviewed entries).

Other members. Genes: lspA (FG384_04270, A0A544TTL8)
